L-lysine degradation via saccharopine pathway in Putridiphycobacter roseus

Class: Amino-acid degradation. Proteins placed by automatic annotation (unreviewed entries).

Sub-pathway: glutaryl-CoA from L-lysine
Step 6 of 6: dihydrolipoyllysine-residue succinyltransferase (EC 2.3.1.61). Genes: DNU06_11570 (A0A2W1NQG6)
  N(6)-[(R)-dihydrolipoyl]-L-lysyl-[protein] + succinyl-CoA = N(6)-[(R)-S(8)-succinyldihydrolipoyl]-L-lysyl-[protein] + CoA [RHEA:15213]
